Glycerophospholipid metabolism in Marine Group I thaumarchaeote SCGC AAA799-E16

Class: Membrane lipid metabolism. Proteins placed by automatic annotation (unreviewed entries).

Member: sn-glycerol-1-phosphate dehydrogenase (EC 1.1.1.261). Genes: egsA (AAA799E16_00456, A0A081S736)
  sn-glycerol 1-phosphate + NAD(+) = dihydroxyacetone phosphate + NADH + H(+) [RHEA:21412]
  sn-glycerol 1-phosphate + NADP(+) = dihydroxyacetone phosphate + NADPH + H(+) [RHEA:21416]
Member: phosphoglycerol geranylgeranyltransferase (EC 2.5.1.41). Genes: AAA799E16_00539 (A0A081S7A9)
  sn-glycerol 1-phosphate + (2E,6E,10E)-geranylgeranyl diphosphate = sn-3-O-(geranylgeranyl)glycerol 1-phosphate + diphosphate [RHEA:23404]
